CMP-KDO biosynthesis II (from D-arabinose 5-phosphate)

Organism: Olea europaea var. sylvestris
Source: Plant Reactome R-OES-1119532; GO: purine deoxyribonucleotide biosynthetic process (GO:0009153)

Inferred computationally, by protein orthology, from the curated rice pathway; names of forms and residue numbers follow that pathway's proteins.

Parent pathway: Carbohydrate metabolism

Steps (the source gives no order):

Step 1. 2-dehydro-3-deoxyphosphooctonate aldolase
Reaction: D-arabinose 5-phosphate + H2O + PEP => 3-deoxy-D-manno-octulosonate 8-P + Pi
Compartment: cytosol
Catalysed by: OE9A023343, 3-deoxy-8-phosphooctulonate synthase activity (EC 2.5.1.55)
Where:
  D-arabinose 5-phosphate = aldehydo-D-arabinose 5-phosphate
  PEP = phosphonatoenolpyruvate
  3-deoxy-D-manno-octulosonate 8-P = 8-phospho-3-deoxy-D-manno-oct-2-ulosonic acid

Step 2. 3-deoxy-manno-octulosonate cytidylyltransferase
Reaction: 3-deoxy-D-manno-octulosonate + CTP => CMP-3-deoxy-D-manno-octulosonate + PPi
Compartment: cytosol
Catalysed by: Homologues of 3-deoxy-manno-octulosonate cytidylyltransferase (LOC_OS05G48750.1), 3-deoxy-manno-octulosonate cytidylyltransferase activity (EC 2.7.7.38)
Where:
  3-deoxy-D-manno-octulosonate = keto-3-deoxy-D-manno-octulosonic acid
  CMP-3-deoxy-D-manno-octulosonate = CMP-3-deoxy-alpha-D-manno-octulosonic acid
  Homologues of 3-deoxy-manno-octulosonate cytidylyltransferase (LOC_OS05G48750.1) = any of OE9A065981, OE9A064057

Genes (3): OE9A023343, OE9A064057, OE9A065981